# Cytoskeleton organisation > plastid movement > actin filament reorganisation factor (JAC1)

Organism: Oropetium thomaeum
Source: MapMan bin assignment (PLAZA 5.0)

Genes assigned to this bin (1):
- Ot_Chr4_g00397

Identifier: 20.5.6
Parent bin: Cytoskeleton organisation > plastid movement
